# Protein translocation > mitochondrion > inner mitochondrion membrane presequence-dependent insertion system > membrane insertase (Oxa1)

Organism: Oryza sativa Kitaake
Source: MapMan bin assignment (PLAZA 5.0)

Genes assigned to this bin (2):
- OsKitaake03g014100
- OsKitaake10g162200

Identifier: 23.2.5.1
Parent bin: Protein translocation > mitochondrion > inner mitochondrion membrane presequence-dependent insertion system
